# Dioxin degradation - Paraburkholderia graminis
KEGG pathway pgp00621
Organism: Paraburkholderia graminis (Prokaryotes > Bacteria > Betaproteobacteria > Paraburkholderia)
Derived from the reference map by orthology, which does not show that the pathway is active here.
Class: Metabolism > Xenobiotics biodegradation and metabolism

Reactions
* 4-Hydroxy-2-oxopentanoate => Pyruvate + Acetaldehyde. Acetaldehyde + Pyruvate <=> 4-Hydroxy-2-oxopentanoate (R00750, EC 4.1.3.39). Catalysed by 4-hydroxy 2-oxovalerate aldolase: dmpG (CUJ91_31740).
* Acetaldehyde => Acetyl-CoA. Acetaldehyde + CoA + NAD+ <=> Acetyl-CoA + NADH + H+ (R00228, EC 1.2.1.10). Catalysed by acetaldehyde dehydrogenase: CUJ91_31735.
* 2-Hydroxymuconate <=> gamma-Oxalocrotonate (R03966, EC 5.3.2.6). Catalysed by 4-oxalocrotonate tautomerase: CUJ91_25775, CUJ91_27925, CUJ91_29495.
